Organism: Seonamhaeicola marinus. Proteins placed by automatic annotation (unreviewed entries).

Sub-pathway: S-adenosyl-L-methionine from L-methionine
Step 1 of 1: methionine adenosyltransferase (EC 2.5.1.6). Genes: metK (FUA24_15720, A0A5D0HTY0)
  L-methionine + ATP + H2O = S-adenosyl-L-methionine + phosphate + diphosphate [RHEA:21080]

Not placed at a step:
Other members. Genes: FUA24_17240 (A0A5D0HMU5)

Pathway: S-adenosyl-L-methionine biosynthesis (amino-acid biosynthesis) in Seonamhaeicola marinus.
